Organism: Pseudalgibacter alginicilyticus HZ22, genome GCF_001310225.1 (Bacteroidota); 2 of 5 orthologous groups of one pathway present.

- XapA, Purine nucleoside phosphorylase (COG0005; EC 2.4.2.1): APS56_RS07960 (WP_054726983.1, 270 aa)
- HptA, Hypoxanthine-guanine phosphoribosyltransferase (COG0634; EC 2.4.2.8): APS56_RS16745 (WP_082379423.1, 369 aa)
Not found in this genome: DeoD (COG0813), Apt (COG0503), Hpt1 (COG2236)

Pathway or system: Purine salvage.
